1-deoxy-D-xylulose 5-phosphate biosynthesis in Hyphomicrobium denitrificans ATCC 51888

Class: Metabolic intermediate biosynthesis. Proteins placed by automatic annotation (unreviewed entries).

Sub-pathway: 1-deoxy-D-xylulose 5-phosphate from D-glyceraldehyde 3-phosphate and pyruvate
Step 1 of 1: 1-deoxy-D-xylulose-5-phosphate synthase (EC 2.2.1.7). Genes: dxs (Hden_1977, D8JPP4), dxs (Hden_0486, D8JS48)
  D-glyceraldehyde 3-phosphate + pyruvate + H(+) = 1-deoxy-D-xylulose 5-phosphate + CO2 [RHEA:12605]
